Organism: Brevibacillus fluminis. Proteins placed by automatic annotation (unreviewed entries).

Member: glucose-6-phosphate isomerase (EC 5.3.1.9). Genes: pgi (EDM56_10970, A0A3M8DNM1), pgi (EDM56_01380, A0A3M8DW97)
  alpha-D-glucose 6-phosphate = beta-D-fructose 6-phosphate [RHEA:11816]
Member: triose-phosphate isomerase (EC 5.3.1.1). Genes: tpiA (EDM56_13690, A0A3M8DHZ1)
  D-glyceraldehyde 3-phosphate = dihydroxyacetone phosphate [RHEA:18585]
Member: phosphoenolpyruvate carboxykinase (ATP) (EC 4.1.1.49). Genes: pckA (EDM56_17825, A0A3M8DE54)
  oxaloacetate + ATP = phosphoenolpyruvate + ADP + CO2 [RHEA:18617]
Member: L-serine ammonia-lyase (EC 4.3.1.17). Genes: EDM56_20810 (A0A3M8D9I5), sdaAB (EDM56_06560, A0A3M8DSV0)
  L-serine = pyruvate + NH4(+) [RHEA:19169]

Pathway: gluconeogenesis (carbohydrate biosynthesis) in Brevibacillus fluminis.
